fatty acid β-oxidation IV (plant, unsaturated, even number)

Organism: Sorghum bicolor
Source: SorghumCyc 1.0.1 (computationally predicted pathway/genome database)

Steps:
1. a cis-2-enoyl-CoA + H2O => a D-3-hydroxyacyl-CoA (EC 4.2.1.17; RXN-7838)
   enzyme: peroxisomal fatty acid beta-oxidation multifunctional protein, putative, expressed, encoded by Sb03g013790.1 (SB03G013790.1), Sb03g013790.2 (SB03G013790.2), Sb03g013790.3 (SB03G013790.3), Sb09g017970.1 (SB09G017970.1), Sb04g010370.1 (SB04G010370.1)
2. a D-3-hydroxyacyl-CoA => a trans-2-enoyl-CoA + H2O (EC 4.2.1.17; RXN-7839)
   enzyme: peroxisomal fatty acid beta-oxidation multifunctional protein, putative, expressed, encoded by Sb03g013790.1 (SB03G013790.1), Sb03g013790.2 (SB03G013790.2), Sb03g013790.3 (SB03G013790.3), Sb09g017970.1 (SB09G017970.1), Sb04g010370.1 (SB04G010370.1)
3. a 2-trans-4-cis-dienoyl-CoA + NADPH => a trans-3-enoyl-CoA + NADP+ (EC 1.3.1.34; RXN-7835)
   no enzyme is linked to this step in the database
4. a trans-3-enoyl-CoA => a trans-2-enoyl-CoA (EC 5.3.3.8; RXN-7836)
   no enzyme is linked to this step in the database
5. H2O + a trans-2-enoyl-CoA => an L-3-hydroxyacyl-CoA (EC 4.2.1.17; ENOYL-COA-HYDRAT-RXN)
   enzyme: peroxisomal fatty acid beta-oxidation multifunctional protein, putative, expressed, encoded by Sb03g013790.1 (SB03G013790.1), Sb03g013790.2 (SB03G013790.2), Sb03g013790.3 (SB03G013790.3), Sb09g017970.1 (SB09G017970.1), Sb04g010370.1 (SB04G010370.1)
   enzyme: enoyl-CoA hydratase, encoded by Sb04g033140.1 (SB04G033140.1), Sb04g033130.1 (SB04G033130.1), Sb03g044410.1 (SB03G044410.1)
   follows step 2
6. a D-3-hydroxyacyl-CoA => an L-3-hydroxyacyl-CoA (EC 5.1.2.3; OHBUTYRYL-COA-EPIM-RXN)
   no enzyme is linked to this step in the database
   follows step 1
7. NAD+ + an L-3-hydroxyacyl-CoA => NADH + a 3-ketoacyl-CoA (EC 1.1.1.35; OHACYL-COA-DEHYDROG-RXN)
   enzyme: peroxisomal fatty acid beta-oxidation multifunctional protein, putative, expressed, encoded by Sb03g013790.1 (SB03G013790.1), Sb03g013790.2 (SB03G013790.2), Sb03g013790.3 (SB03G013790.3), Sb09g017970.1 (SB09G017970.1), Sb04g010370.1 (SB04G010370.1)
   follows step 5
8. a 3-ketoacyl-CoA + coenzyme A => an acyl-CoA + acetyl-CoA (EC 2.3.1.16; KETOACYLCOATHIOL-RXN)
   no enzyme is linked to this step in the database

Genes (8): Sb03g013790.1, Sb03g013790.2, Sb03g013790.3, Sb09g017970.1, Sb04g010370.1, Sb04g033140.1, Sb04g033130.1, Sb03g044410.1

Identifier: PWY-5138
Pathway class: Fatty Acids degradation
Expected taxonomic range: Embryophyta
Evidence: computational
